EMBL GEMs Maribacter antarcticus DSM 21422: Nitrogen metabolism
Organism: Maribacter antarcticus DSM 21422
7 reactions and 4 genes.
The model file names no subsystems; reactions are grouped by the subsystem or pathway that their identifiers have in BiGG, VMH, KEGG or MetaCyc, so a group may be only a fragment of its pathway.

reaction | equation | compartment | EC | gene rule | PMID
Allantoinase | Allantoin + H2O -> Allantoate + H+ | cytosol | 3.5.2.5 | WP_027075813.1 or WP_027077632.1 | -
GLYCL 2 | CO2 + 5,10-Methylenetetrahydrofolate + NADH + Ammonium -> Glycine + NAD+ + 5,6,7,8-Tetrahydrofolate | cytosol | 2.1.2.10 | WP_027075432.1 | -
Carboxylic acid dissociation | CO2 + H2O <-> Carbonic acid | cytosol | - | WP_051554760.1 | -
Nitrogenase | 16 ATP + 16 H2O + 4 Ferredoxin (reduced form 4:2) + Nitrogen -> 16 ADP + 6 H+ + H2 + 2 Ammonium + 16 Phosphate + 4 Ferredoxin (oxidized form 4:2) | cytosol | - | - | -
Nitrite Reductase (Ubiquinole-8, periplasm) | 3 Ubiquinol-8 [cytosol] + 2 H+ [periplasm] + Nitrite [periplasm] -> 3 Ubiquinone-8 [cytosol] + 2 H2O [periplasm] + Ammonium [periplasm] | several | - | - | -
Nitrite Reductase (Menaquinole-8, periplasm) | 3 Menaquinol 8 [cytosol] + 2 H+ [periplasm] + Nitrite [periplasm] -> 3 Menaquinone 8 [cytosol] + 2 H2O [periplasm] + Ammonium [periplasm] | several | - | - | -
Ureidoglycolate hydrolase | 2 H+ + H2O + (-)-Ureidoglycolate -> CO2 + Glyoxylate + 2 Ammonium | cytosol | 3.5.3.19 | - | -

Genes: WP_027075813.1, WP_027077632.1, WP_027075432.1, WP_051554760.1